A KEGG organism pathway
Organism: Litorilituus sediminis (Prokaryotes > Bacteria > other Gammaproteobacteria > Litorilituus)
Projected from a reference pathway through KEGG orthologs, so not all of it need apply to this organism.
Only part of this genome's gene assignments is listed here.

## Reaction sequence 1 (genes listed for only part of it)
1) GTP => Formamidopyrimidine nucleoside triphosphate. GTP + H2O <=> Formamidopyrimidine nucleoside triphosphate (R00428, EC 3.5.4.16). Catalysed by GTP cyclohydrolase IA: folE (EMK97_16880); GTP cyclohydrolase IB: EMK97_15185.
2) Formamidopyrimidine nucleoside triphosphate => 2,5-Diaminopyrimidine nucleoside triphosphate. Formamidopyrimidine nucleoside triphosphate + H2O <=> 2,5-Diaminopyrimidine nucleoside triphosphate + Formate (R05046, EC 3.5.4.16). Catalysed by GTP cyclohydrolase IA: folE; GTP cyclohydrolase IB: EMK97_15185.
3) 2,5-Diaminopyrimidine nucleoside triphosphate <=> 2,5-Diamino-6-(5'-triphosphoryl-3',4'-trihydroxy-2'-oxopentyl)-amino-4-oxopyrimidine (R05048, EC 3.5.4.16). Catalysed by GTP cyclohydrolase IA: folE; GTP cyclohydrolase IB: EMK97_15185.
4) 2,5-Diamino-6-(5'-triphosphoryl-3',4'-trihydroxy-2'-oxopentyl)-amino-4-oxopyrimidine => 7,8-Dihydroneopterin 3'-triphosphate. 7,8-Dihydroneopterin 3'-triphosphate + H2O <=> 2,5-Diamino-6-(5'-triphosphoryl-3',4'-trihydroxy-2'-oxopentyl)-amino-4-oxopyrimidine (R04639, EC 3.5.4.16). Catalysed by GTP cyclohydrolase IA: folE; GTP cyclohydrolase IB: EMK97_15185.
5) 7,8-Dihydroneopterin 3'-triphosphate => Dihydroneopterin phosphate. Reaction R04638.
6) Dihydroneopterin phosphate => 7,8-Dihydroneopterin. Reaction R04621.
* Alternative to steps 5-6: 7,8-Dihydroneopterin 3'-triphosphate => 7,8-Dihydroneopterin. 7,8-Dihydroneopterin 3'-triphosphate + 3 H2O <=> 7,8-Dihydroneopterin + 3 Orthophosphate (R04620, EC 3.1.3.1). Catalysed by alkaline phosphatase: EMK97_04335, EMK97_14885, EMK97_14890; alkaline phosphatase D: EMK97_06505.
7) 7,8-Dihydroneopterin => 6-(Hydroxymethyl)-7,8-dihydropterin. 7,8-Dihydroneopterin <=> Glycolaldehyde + 6-(Hydroxymethyl)-7,8-dihydropterin (R03504, EC 4.1.2.25). Catalysed by 7,8-dihydroneopterin aldolase/epimerase/oxygenase: folB (EMK97_13700).
8) 6-(Hydroxymethyl)-7,8-dihydropterin => 6-Hydroxymethyl-7,8-dihydropterin diphosphate. ATP + 6-(Hydroxymethyl)-7,8-dihydropterin <=> AMP + 6-Hydroxymethyl-7,8-dihydropterin diphosphate (R03503, EC 2.7.6.3). Catalysed by 2-amino-4-hydroxy-6-hydroxymethyldihydropteridine diphosphokinase: folK (EMK97_08510), folK (EMK97_13695).
9) From the product of step 7: 6-(Hydroxymethyl)-7,8-dihydropterin => Dihydropteroate. 6-(Hydroxymethyl)-7,8-dihydropterin + 4-Aminobenzoate <=> Dihydropteroate + H2O (R03066, EC 2.5.1.15). Catalysed by dihydropteroate synthase: folP (EMK97_00250).
10) From the product of step 8: 6-Hydroxymethyl-7,8-dihydropterin diphosphate => Dihydropteroate. 6-Hydroxymethyl-7,8-dihydropterin diphosphate + 4-Aminobenzoate <=> Diphosphate + Dihydropteroate (R03067, EC 2.5.1.15). Catalysed by dihydropteroate synthase: folP.
11) Dihydropteroate => Dihydrofolate. ATP + Dihydropteroate + L-Glutamate <=> ADP + Orthophosphate + Dihydrofolate (R02237, EC 6.3.2.12, 6.3.2.17). Catalysed by dihydrofolate synthase / folylpolyglutamate synthase: EMK97_17560.
12) Dihydrofolate <=> Tetrahydrofolate. Tetrahydrofolate + NAD+ <=> Dihydrofolate + NADH + H+ (R00936, EC 1.5.1.3). Catalysed by dihydrofolate reductase: EMK97_15170; dihydromonapterin reductase / dihydrofolate reductase: EMK97_16885. Alternatively: Tetrahydrofolate + NADP+ <=> Dihydrofolate + NADPH + H+ (R00939, EC 1.5.1.3). Catalysed by dihydrofolate reductase: EMK97_15170; dihydromonapterin reductase / dihydrofolate reductase: EMK97_16885.

## Reaction sequence 2
1) GTP => (8S)-3',8-Cyclo-7,8-dihydroguanosine 5'-triphosphate. GTP + S-Adenosyl-L-methionine + Reduced acceptor <=> (8S)-3',8-Cyclo-7,8-dihydroguanosine 5'-triphosphate + 5'-Deoxyadenosine + L-Methionine + Acceptor (R09394, EC 4.1.99.22). Catalysed by GTP 3',8-cyclase: moaA (EMK97_13010).
2) (8S)-3',8-Cyclo-7,8-dihydroguanosine 5'-triphosphate => Precursor Z. (8S)-3',8-Cyclo-7,8-dihydroguanosine 5'-triphosphate + H2O <=> Precursor Z + Diphosphate (R11372, EC 4.6.1.17). Catalysed by cyclic pyranopterin monophosphate synthase: moaC (EMK97_12995).
3) Precursor Z => Molybdopterin. Precursor Z + 2 Thiocarboxy-[sulfur-carrier protein] <=> Molybdopterin + 2 Sulfur-carrier protein (R09395, EC 2.8.1.12). Catalysed by molybdopterin synthase catalytic subunit: moaE (EMK97_12985).
4) Molybdopterin => Adenylated molybdopterin. ATP + Molybdopterin <=> Diphosphate + Adenylated molybdopterin (R09726, EC 2.7.7.75). Catalysed by molybdopterin adenylyltransferase: moaB (EMK97_13000).
5) Adenylated molybdopterin => Molybdoenzyme molybdenum cofactor. Adenylated molybdopterin + Molybdate <=> Molybdoenzyme molybdenum cofactor + AMP + H2O (R09735, EC 2.10.1.1). Catalysed by molybdopterin molybdotransferase: EMK97_13015.

## Reaction sequence 3 (genes listed for only part of it)
1) GTP => Formamidopyrimidine nucleoside triphosphate. Reaction R00428 (folE, EMK97_15185), as in step 1 of reaction sequence 1.
2) Formamidopyrimidine nucleoside triphosphate => 2,5-Diaminopyrimidine nucleoside triphosphate. Reaction R05046 (folE, EMK97_15185), as in step 2 of reaction sequence 1.
3) 2,5-Diaminopyrimidine nucleoside triphosphate => 2,5-Diamino-6-(5'-triphosphoryl-3',4'-trihydroxy-2'-oxopentyl)-amino-4-oxopyrimidine. Reaction R05048 (folE, EMK97_15185), as in step 3 of reaction sequence 1.
4) 2,5-Diamino-6-(5'-triphosphoryl-3',4'-trihydroxy-2'-oxopentyl)-amino-4-oxopyrimidine => 7,8-Dihydroneopterin 3'-triphosphate. Reaction R04639 (folE, EMK97_15185), as in step 4 of reaction sequence 1.
5) 7,8-Dihydroneopterin 3'-triphosphate => 6-Carboxy-5,6,7,8-tetrahydropterin. Reaction R09959.
6) 6-Carboxy-5,6,7,8-tetrahydropterin => 7-Carboxy-7-carbaguanine. 6-Carboxy-5,6,7,8-tetrahydropterin <=> 7-Carboxy-7-carbaguanine + Ammonia (R10002, EC 4.3.99.3). Catalysed by 7-carboxy-7-deazaguanine synthase: queE (EMK97_01040).
7) 7-Carboxy-7-carbaguanine => 7-Cyano-7-carbaguanine. 2 ATP + Ammonia + 7-Carboxy-7-carbaguanine <=> 2 AMP + 2 Diphosphate + 7-Cyano-7-carbaguanine (R09978, EC 6.3.4.20). Catalysed by 7-cyano-7-deazaguanine synthase: queC (EMK97_01035).
8) 7-Cyano-7-carbaguanine => 7-Aminomethyl-7-carbaguanine. 7-Aminomethyl-7-carbaguanine + 2 NADP+ <=> 7-Cyano-7-carbaguanine + 2 NADPH + 2 H+ (R07605, EC 1.7.1.13). Catalysed by 7-cyano-7-deazaguanine reductase: queF (EMK97_18575).

## Further reactions
* GTP => 2,5-Diamino-6-(5-phospho-D-ribosylamino)pyrimidin-4(3H)-one. GTP + 4 H2O <=> Formate + 2,5-Diamino-6-(5-phospho-D-ribosylamino)pyrimidin-4(3H)-one + 2 Orthophosphate (R00425, EC 3.5.4.25). Catalysed by GTP cyclohydrolase II: ribA (EMK97_17030); 3,4-dihydroxy 2-butanone 4-phosphate synthase / GTP cyclohydrolase II: ribB (EMK97_07480).
* 7,8-Dihydroneopterin 3'-triphosphate <=> 7,8-Dihydromonapterin 3'-triphosphate (R11082, EC 5.1.99.7). Catalysed by D-erythro-7,8-dihydroneopterin triphosphate epimerase: EMK97_16875.
* 7,8-Dihydroneopterin => 7,8-Dihydroxanthopterin. 7,8-Dihydroneopterin + Oxygen <=> 7,8-Dihydroxanthopterin + Formate + Glycolaldehyde (R11037, EC 1.13.11.81). Catalysed by 7,8-dihydroneopterin aldolase/epimerase/oxygenase: folB.
* 7,8-Dihydroneopterin <=> 7,8-Dihydromonapterin (R11073, EC 5.1.99.8). Catalysed by 7,8-dihydroneopterin aldolase/epimerase/oxygenase: folB.
* 7,8-Dihydromonapterin => 5,6,7,8-Tetrahydromonapterin. 5,6,7,8-Tetrahydromonapterin + NADP+ <=> 7,8-Dihydromonapterin + NADPH + H+ (R11019, EC 1.5.1.50). Catalysed by dihydromonapterin reductase / dihydrofolate reductase: EMK97_16885.
* Dihydrofolate <=> Folate. Dihydrofolate + NAD+ <=> Folate + NADH + H+ (R02235, EC 1.5.1.3). Catalysed by dihydrofolate reductase: EMK97_15170.
* Folate => Tetrahydrofolate. Tetrahydrofolate + 2 NAD+ <=> Folate + 2 NADH + 2 H+ (R00937, EC 1.5.1.3). Catalysed by dihydrofolate reductase: EMK97_15170.
* Tetrahydrofolate <=> THF-L-glutamate. ATP + Tetrahydrofolate + L-Glutamate <=> ADP + Orthophosphate + THF-L-glutamate (R00942, EC 6.3.2.17). Catalysed by dihydrofolate synthase / folylpolyglutamate synthase: EMK97_17560.
* Folate => Tetrahydrofolate. Tetrahydrofolate + 2 NADP+ <=> Folate + 2 NADPH + 2 H+ (R00940, EC 1.5.1.3). Catalysed by dihydrofolate reductase: EMK97_15170.
* Dihydrofolate <=> Folate. Dihydrofolate + NADP+ <=> Folate + NADPH + H+ (R02236, EC 1.5.1.3). Catalysed by dihydrofolate reductase: EMK97_15170.
* Tetrahydrobiopterin => 4a-Hydroxytetrahydrobiopterin. L-Phenylalanine + Tetrahydrobiopterin + Oxygen <=> L-Tyrosine + 4a-Hydroxytetrahydrobiopterin (R07211, EC 1.14.16.1). Catalysed by phenylalanine-4-hydroxylase: EMK97_17725.
* 4a-Hydroxytetrahydrobiopterin => Dihydrobiopterin. 4a-Hydroxytetrahydrobiopterin <=> Dihydrobiopterin + H2O (R04734, EC 4.2.1.96). Catalysed by 4a-hydroxytetrahydrobiopterin dehydratase: EMK97_17730.
* 7,8-Dihydrobiopterin => Tetrahydrobiopterin. Tetrahydrobiopterin + NADP+ <=> 7,8-Dihydrobiopterin + NADPH + H+ (R11765, EC 1.5.1.3). Catalysed by dihydrofolate reductase: EMK97_15170.
* Molybdoenzyme molybdenum cofactor => Guanylyl molybdenum cofactor. Molybdoenzyme molybdenum cofactor + GTP <=> Guanylyl molybdenum cofactor + Diphosphate (R11581, EC 2.7.7.77). Catalysed by molybdenum cofactor guanylyltransferase: EMK97_13005.
* Molybdoenzyme molybdenum cofactor => Cytidylyl molybdenum cofactor. Molybdoenzyme molybdenum cofactor + CTP <=> Cytidylyl molybdenum cofactor + Diphosphate (R11582, EC 2.7.7.76). Catalysed by molybdenum cofactor cytidylyltransferase: EMK97_02885.
* Chorismate => 4-Amino-4-deoxychorismate. Chorismate + L-Glutamine <=> 4-Amino-4-deoxychorismate + L-Glutamate (R01716, EC 2.6.1.85). Catalysed by para-aminobenzoate synthetase component II: EMK97_14055; para-aminobenzoate synthetase component I: pabB (EMK97_18195).
* 4-Amino-4-deoxychorismate => 4-Aminobenzoate. 4-Amino-4-deoxychorismate <=> 4-Aminobenzoate + Pyruvate (R05553, EC 4.1.3.38). Catalysed by 4-amino-4-deoxychorismate lyase: pabC (EMK97_01665).
* THF-polyglutamate <=> THF-polyglutamate. ATP + THF-polyglutamate(n) + L-Glutamate <=> ADP + Orthophosphate + THF-polyglutamate(n+1) (R04241, EC 6.3.2.17). Catalysed by dihydrofolate synthase / folylpolyglutamate synthase: EMK97_17560.

This pathway is Folate biosynthesis - Litorilituus sediminis.
KEGG pathway lsd00790
Class: Metabolism > Metabolism of cofactors and vitamins

## Modules complete in this genome
* Tetrahydrofolate biosynthesis, GTP => THF (M00126)
* Molybdenum cofactor biosynthesis, GTP => molybdenum cofactor (M00880)
